Organism: Falsochrobactrum shanghaiense. Proteins placed by automatic annotation (unreviewed entries).

Sub-pathway: AMP from IMP
Step 1 of 2: adenylosuccinate synthase (EC 6.3.4.4). Genes: purA (DKP76_15480, A0A316J817)
  IMP + L-aspartate + GTP = N(6)-(1,2-dicarboxyethyl)-AMP + GDP + phosphate + 2 H(+) [RHEA:15753]
Step 2 of 2: adenylosuccinate lyase (EC 4.3.2.2). Genes: DKP76_09900 (A0A316J9X2)
  N(6)-(1,2-dicarboxyethyl)-AMP = fumarate + AMP [RHEA:16853]
  (2S)-2-[5-amino-1-(5-phospho-beta-D-ribosyl)imidazole-4-carboxamido]succinate = 5-amino-1-(5-phospho-beta-D-ribosyl)imidazole-4-carboxamide + fumarate [RHEA:23920]

Pathway: AMP biosynthesis via de novo pathway (purine metabolism) in Falsochrobactrum shanghaiense.
